5-phospho-alpha-D-ribose 1-diphosphate biosynthesis in Nocardia neocaledoniensis

Class: Metabolic intermediate biosynthesis. Proteins placed by automatic annotation (unreviewed entries).

Sub-pathway: 5-phospho-alpha-D-ribose 1-diphosphate from D-ribose 5-phosphate (route I)
Step 1 of 1: ribose-phosphate diphosphokinase (EC 2.7.6.1). Genes: prs (DFR69_109185, A0A317NAV6)
  D-ribose 5-phosphate + ATP = 5-phospho-alpha-D-ribose 1-diphosphate + AMP + H(+) [RHEA:15609]
